One subsystem of EMBL GEMs Trichococcus ilyis, a genome-scale metabolic model of Trichococcus ilyis: 76 reactions and 79 genes.
The model file names no subsystems; reactions are grouped by the subsystem or pathway that their identifiers have in BiGG, VMH, KEGG or MetaCyc, so a group may be only a fragment of its pathway.

reaction | equation | compartment | EC | gene rule | PMID
5-dehydro-D-gluconate reductase | 5-Dehydro-D-gluconate + H+ + NADPH ⇌ D-Gluconate + NADP+ | cytosol | 1.1.1.69 | WP_068622115.1 | -
Gluconokinase | ATP + D-Gluconate → 6-Phospho-D-gluconate + ADP + H+ | cytosol | 2.7.1.12 | WP_084253767.1 | -
Arbutin 6-phosphate glucohydrolase | Arbutin 6-phosphate + H2O → D-Glucose 6-phosphate + Hydroquinone | cytosol | 3.2.1.86 | WP_068621662.1 or WP_068622016.1 | -
Phosphoglucomutase | D-Glucose 1-phosphate ⇌ D-Glucose 6-phosphate | cytosol | 5.4.2.5 | WP_068620835.1 or WP_068621413.1 or WP_068622623.1 or WP_068623033.1 | -
Alpha,alpha-trehalose-phosphate synthase (UDP-forming) | D-Glucose 6-phosphate + UDPglucose → H+ + Alpha,alpha'-Trehalose 6-phosphate + UDP | cytosol | 2.4.1.15 | - | -
Trehalose-6-phosphate hydrolase | H2O + Alpha,alpha'-Trehalose 6-phosphate → D-Glucose 6-phosphate + D-Glucose | cytosol | 3.2.1.93 | WP_068621078.1 or WP_068622667.1 | -
Acetyl-CoA:acetoacetyl-CoA transferase | Acetoacetate + Acetyl-CoA → Acetoacetyl-CoA + Acetate | cytosol | 2.8.3.8 | WP_068623926.1 | -
Alcohol dehydrogenase (glycerol) | D-Glyceraldehyde + H+ + NADH ⇌ Glycerol + NAD+ | cytosol | 1.1.1.72 | WP_068622313.1 or WP_068623607.1 | -
Glycerol dehydrogenase | Glycerol + NAD+ → Dihydroxyacetone + H+ + NADH | cytosol | 1.1.1.6 | WP_068623164.1 or WP_068623611.1 | -
Glycerol kinase | ATP + Glycerol → ADP + Glycerol 3-phosphate + H+ | cytosol | 2.7.1.30 | WP_068620936.1 | -
Glycerol-3-phosphate dehydrogenase (NADP) | Glycerol 3-phosphate + NADP+ ⇌ Dihydroxyacetone phosphate + H+ + NADPH | cytosol | 1.1.1.94 | WP_068620920.1 | -
Rhamnulose-1-phosphate aldolase | L-Rhamnulose 1-phosphate ⇌ Dihydroxyacetone phosphate + L-Lactaldehyde | cytosol | 4.1.2.19 | WP_068622311.1 | -
Tagatose-bisphosphate aldolase | D-Tagatose 1,6-biphosphate ⇌ Dihydroxyacetone phosphate + Glyceraldehyde 3-phosphate | cytosol | 4.1.2.40 | - | -
Lactaldehyde dehydrogenase | H2O + L-Lactaldehyde + NAD+ → 2 H+ + L-Lactate + NADH | cytosol | 1.2.1.22 | WP_068623607.1 | -
Lacaldehyde reductase (S-propane-1,2-diol forming) | H+ + L-Lactaldehyde + NADH ⇌ (S)-Propane-1,2-diol + NAD+ | cytosol | 1.1.1.77 | WP_068623557.1 | -
Glycerol-3-phosphatase | Glycerol 3-phosphate + H2O → Glycerol + Phosphate | cytosol | 3.1.3.21 | WP_068623944.1 | -
Alcohol dehydrogenase (butanol) | NAD+ + Butanol ⇌ Butanal + H+ + NADH | cytosol | 1.1.1, 1.1.1.- | WP_068622313.1 or WP_068623557.1 | -
Allantoate amidohydrolase | Allantoate + 2 H+ + 2 H2O → CO2 + 2 Ammonium + (-)-Ureidoglycolate | cytosol | 3.5.3.9 | WP_068623465.1 | -
N-acetyl-D-mannosamine kinase | N-Acetyl-D-mannosamine + ATP → N-Acetyl-D-mannosamine 6-phosphate + ADP + H+ | cytosol | 2.7.1.60 | WP_068620915.1 or WP_068624803.1 | -
N-acetylmannosamine 6-phosphate epimerase | N-Acetyl-D-mannosamine 6-phosphate ⇌ N-Acetyl-D-glucosamine 6-phosphate | cytosol | 5.1.3.9 | WP_068622675.1 | -
N-acetylglucosamine-6-phosphate deacetylase | N-Acetyl-D-glucosamine 6-phosphate + H2O → Acetate + D-Glucosamine 6-phosphate | cytosol | 3.5.1.25 | WP_068624714.1 | -
Glucosamine-6-phosphate deaminase | D-Glucosamine 6-phosphate + H2O → D-Fructose 6-phosphate + Ammonium | cytosol | 3.5.99.6 | WP_068624716.1 | -
D-fructose 6-phosphate phosphatase | D-Fructose 6-phosphate + H2O → D-Fructose + Phosphate | cytosol | - | WP_068623944.1 | -
Hexokinase (D-fructose:ATP) | ATP + D-Fructose → ADP + D-Fructose 6-phosphate + H+ | cytosol | 2.7.1.4 | WP_068621834.1 or WP_068622682.1 | -
Mannitol-1-phosphate 5-dehydrogenase | D-Mannitol 1-phosphate + NAD+ ⇌ D-Fructose 6-phosphate + H+ + NADH | cytosol | 1.1.1.17 | WP_068623027.1 | -
Mannose-6-phosphate isomerase | D-Mannose 6-phosphate ⇌ D-Fructose 6-phosphate | cytosol | 5.3.1.8 | WP_068621835.1 or WP_068624643.1 | -
L-fucose isomerase | D Arabinose ⇌ D-Ribulose | cytosol | 5.3.1.3 | WP_068620702.1 | -
L-arabinose isomerase | L-Arabinose ⇌ L-Ribulose | cytosol | 5.3.1.4 | WP_068623979.1 | -
L-ribulokinase (L-ribulose) | ATP + L-Ribulose → ADP + H+ + L-Ribulose 5-phosphate | cytosol | 2.7.1.16 | WP_068623983.1 | -
L-ribulose-phosphate 4-epimerase | L-Ribulose 5-phosphate ⇌ D-Xylulose 5-phosphate | cytosol | 5.1.3.4 | WP_068622345.1 or WP_068623981.1 | -
L-ascorbate 6-phosphate lactonase | L-ascorbate-6-phosphate + H2O → 3-keto-L-gulonate-6-phosphate + H+ | cytosol | 3.1.1.- | WP_068622340.1 | -
3-keto-L-gulonate 6-phosphate decarboxylase | 3-keto-L-gulonate-6-phosphate + H+ → CO2 + L-Xylulose 5-phosphate | cytosol | 4.1.1.85 | - | -
L-xylulose 5-phosphate 3-epimerase | L-Xylulose 5-phosphate → L-Ribulose 5-phosphate | cytosol | 5.1.3.22 | WP_068622345.1 or WP_068622348.1 | -
6-phospho-beta-glucosidase | H2O + 6pgg c → D-Glucose 6-phosphate + D-Glucose | cytosol | - | WP_068621662.1 or WP_068622016.1 | -
Acetyl-CoA:butyrate-CoA transferase | Acetyl-CoA + Butyrate (n-C4:0) → Acetate + Butanoyl-CoA | cytosol | 2.8.3.8 | WP_068623926.1 | -
Deoxyribokinase | ATP + Deoxyribose → 2-Deoxy-D-ribose 5-phosphate + ADP + H+ | cytosol | 2.7.1.15 | WP_068621412.1 | -
Deoxyribose-phosphate aldolase | 2-Deoxy-D-ribose 5-phosphate → Acetaldehyde + Glyceraldehyde 3-phosphate | cytosol | 4.1.2.4 | WP_068622872.1 or WP_068624636.1 | -
Phosphopentomutase 2 (deoxyribose) | 2-Deoxy-D-ribose 1-phosphate ⇌ 2-Deoxy-D-ribose 5-phosphate | cytosol | 5.4.2.7 | WP_068620674.1 or WP_068623567.1 | -
Beta-fructofuranosidase | H2O + Sucrose 6-phosphate → D-Fructose + D-Glucose 6-phosphate | cytosol | 3.2.1.26 | WP_068622712.1 or WP_084253869.1 | -
Fructose-1-phosphate kinase | ATP + D-Fructose 1-phosphate → ADP + D-Fructose 1,6-bisphosphate + H+ | cytosol | 2.7.1.56 | WP_068620852.1 | -
A-galactosidase (melibiose) | H2O + Melibiose → D-Galactose + D-Glucose | cytosol | 3.2.1.22 | WP_068622826.1 or WP_068622976.1 or WP_068622981.1 | -
Galactokinase | ATP + D-Galactose ⇌ ADP + Alpha-D-Galactose 1-phosphate + H+ | cytosol | 2.7.1.6 | WP_068622456.1 | -
UDPglucose--hexose-1-phosphate uridylyltransferase | Alpha-D-Galactose 1-phosphate + UDPglucose ⇌ D-Glucose 1-phosphate + UDPgalactose | cytosol | 2.7.7.12 | - | -
UDPglucose 4-epimerase | UDPglucose ⇌ UDPgalactose | cytosol | 5.1.3.2 | WP_068622303.1 or WP_068622572.1 or WP_068622755.1 or WP_068624957.1 | -
Glucuronate isomerase (D-glucuronate) | D-Glucuronate ⇌ D-Fructuronate | cytosol | 5.3.1.12 | WP_068623443.1 | -
Mannonate oxidoreductase | D-Mannonate + NAD+ ⇌ D-Fructuronate + H+ + NADH | cytosol | 1.1.1.57 | - | -
Glucuronate isomerase (D-galacturonate) | D-Galacturonate ⇌ D-Tagaturonate | cytosol | 5.3.1.12 | WP_068623443.1 | -
Acetyl-CoA:hexanoate-CoA transferase | Acetyl-CoA + Hexanoate (n-C6:0) → Acetate + Hexanoyl-CoA (n-C6:0CoA) | cytosol | 2.8.3.8 | WP_068623926.1 | -
Ketoinositol reductase | Myo-Inositol + NADP+ ⇌ H+ + NADPH + 2-Inosose | cytosol | - | WP_068622091.1 or WP_068624862.1 | -
B-galactosidase | H2O + Lactose → D-Galactose + D-Glucose | cytosol | 3.2.1.23 | WP_068621831.1 or WP_068622135.1 or WP_068623526.1 or WP_084253967.1 | -
B-galactosidase | H2O + Lactose → D-Galactose + D-Glucose | periplasm | 3.2.1.23 | WP_084253967.1 | -
2-methylcitrate dehydratase | 2-Methylcitrate → Cis-2-Methylaconitate + H2O | cytosol | 4.2.1.79 | - | -
2-methylisocitrate dehydratase | Cis-2-Methylaconitate + H2O ⇌ Methylisocitrate | cytosol | 4.2.1.99 | WP_068621992.1 | -
Maltodextrin glucosidase (maltoheptaose) | H2O + Maltoheptaose → D-Glucose + Maltohexaose | cytosol | 3.2.1.20 | WP_068622981.1 or WP_068622982.1 | -
Maltodextrin glucosidase (maltohexaose) | H2O + Maltohexaose → D-Glucose + Maltopentaose | cytosol | 3.2.1.20 | WP_068622981.1 or WP_068622982.1 | -
Maltodextrin glucosidase (maltopentaose) | H2O + Maltopentaose → D-Glucose + Maltotetraose | cytosol | 3.2.1.74 | WP_068622981.1 or WP_068622982.1 | -
Maltodextrin glucosidase (maltotetraose) | H2O + Maltotetraose → D-Glucose + Maltotriose | cytosol | - | WP_068622981.1 or WP_068622982.1 | -
Maltodextrin glucosidase (maltotriose) | H2O + Maltotriose → D-Glucose + Maltose | cytosol | 3.2.1.20 | WP_068622981.1 or WP_068622982.1 | -
D-mannonate hydrolyase | D-Mannonate → 2-Dehydro-3-deoxy-D-gluconate + H2O | cytosol | 4.2.1.8 | WP_068623441.1 | -
2-dehydro-3-deoxygluconokinase | 2-Dehydro-3-deoxy-D-gluconate + ATP → 2-Dehydro-3-deoxy-D-gluconate 6-phosphate + ADP + H+ | cytosol | 2.7.1.45 | WP_068623179.1 | -
2-Oxobutanoate formate lyase | 2-Oxobutanoate + CoA → Formate + Propanoyl-CoA | cytosol | 2.3.1.54 | WP_068621023.1 or (WP_068620546.1 and WP_068620548.1) or (WP_068620546.1 and WP_068621023.1) | -
Pyruvate synthase | 2-Oxobutanoate + CoA + Ferredoxin (oxidized form 4:2) ⇌ CO2 + H+ + Propanoyl-CoA + Ferredoxin (reduced form 4:2) | cytosol | - | - | -
3-methyl-2-oxobutanoate dehydrogenase (ferredoxin) | 3-Methyl-2-oxobutanoate + CoA + Ferredoxin (oxidized form 4:2) ⇌ CO2 + H+ + Isobutyryl-CoA + Ferredoxin (reduced form 4:2) | cytosol | - | - | -
Phosphate acetyltransferase | Phosphate + Propanoyl-CoA → CoA + Propanoyl phosphate | cytosol | 2.3.1.8 | WP_068621363.1 | -
Propionate kinase | ADP + Propanoyl phosphate ⇌ ATP + Propionate (n-C3:0) | cytosol | 2.7.2.15 | WP_068623193.1 | -
Acetate-CoA ligase (ADP-forming) | ATP + CoA + Propionate (n-C3:0) → ADP + Phosphate + Propanoyl-CoA | cytosol | 6.2.1.13 | - | -
Phosphofructokinase | ATP + D-Tagatose 6-phosphate → ADP + H+ + D-Tagatose 1,6-biphosphate | cytosol | 2.7.1.56 | WP_068620684.1 or WP_068624613.1 | -
Phosphoglycolate phosphatase | 2-Phosphoglycolate + H2O → Glycolate + Phosphate | cytosol | 3.1.3.18 | WP_068620835.1 or WP_068620918.1 or WP_068621125.1 or WP_068621413.1 or WP_068623204.1 | -
Phosphomannomutase | D-Mannose 1-phosphate ⇌ D-Mannose 6-phosphate | cytosol | 5.4.2.8 | WP_068620926.1 | -
Mannose 6-phosphate phosphatase | H2O + D-Mannose 6-phosphate → D-Mannose + Phosphate | cytosol | - | WP_068621947.1 or WP_068623944.1 | -
Phosphopentomutase | Alpha-D-Ribose 1-phosphate ⇌ Alpha-D-Ribose 5-phosphate | cytosol | 5.4.2, 5.4.2.2, 5.4.2.7 | WP_068620674.1 or WP_068623567.1 | -
Ribose 5-phosphate phosphatase | H2O + Alpha-D-Ribose 5-phosphate → Phosphate + D-Ribose | cytosol | - | WP_068623944.1 | -
Ribokinase | ATP + D-Ribose → ADP + H+ + Alpha-D-Ribose 5-phosphate | cytosol | 2.7.1.15 | - | -
L-rhamnose isomerase | L-Rhamnose ⇌ L-Rhamnulose | cytosol | 5.3.1.14 | WP_068622309.1 | -
Rhamnulokinase | ATP + L-Rhamnulose → ADP + H+ + L-Rhamnulose 1-phosphate | cytosol | 2.7.1.5 | WP_068622307.1 | -
Sucrose hydrolyzing enzyme | H2O + Sucrose → D-Fructose + D-Glucose | cytosol | 3.2.1.48 | WP_068622712.1 or WP_068622982.1 or WP_084253869.1 | -

Genes: WP_068622115.1, WP_068621662.1, WP_068622016.1, WP_068623926.1, WP_068624714.1, WP_068622313.1, WP_068623607.1, WP_068623557.1, WP_068623465.1, WP_068622675.1, WP_068620915.1, WP_068624803.1, WP_068620702.1, WP_068623979.1, WP_068622340.1, WP_068623179.1, WP_068621412.1, WP_068622872.1, WP_068624636.1, WP_068623944.1, WP_068622712.1, WP_084253869.1, WP_068620852.1, WP_068620920.1, WP_068624716.1, WP_068622456.1, WP_068622826.1, WP_068622976.1, WP_068622981.1, WP_068623164.1, WP_068623611.1, WP_068620936.1, WP_084253767.1, WP_068623443.1, WP_068621834.1, WP_068622682.1, WP_068622091.1, WP_068624862.1, WP_068621831.1, WP_068622135.1, WP_068623526.1, WP_084253967.1, WP_068623027.1, WP_068621835.1, WP_068624643.1, WP_068621992.1, WP_068622982.1, WP_068621947.1, WP_068623441.1, WP_068621023.1, WP_068620546.1, WP_068620548.1, WP_068620684.1, WP_068624613.1, WP_068620835.1, WP_068620918.1, WP_068621125.1, WP_068621413.1, WP_068623204.1, WP_068622623.1, WP_068623033.1, WP_068620926.1, WP_068623193.1, WP_068620674.1, WP_068623567.1, WP_068621363.1, WP_068623983.1, WP_068622345.1, WP_068623981.1, WP_068622309.1, WP_068622307.1, WP_068622311.1, WP_068621078.1, WP_068622667.1, WP_068622303.1, WP_068622572.1, WP_068622755.1, WP_068624957.1, WP_068622348.1

Subsystem: Alternate Carbon Metabolism